L-methionine biosynthesis via salvage pathway in Desulfonatronum thiosulfatophilum

Class: Amino-acid biosynthesis. Proteins placed by automatic annotation (unreviewed entries).

Sub-pathway: L-methionine from S-methyl-5-thio-alpha-D-ribose 1-phosphate
Step 1 of 6: S-methyl-5-thioribose-1-phosphate isomerase (EC 5.3.1.23). Genes: mtnA (SAMN05660653_01289, A0A1G6C1Q0)
  5-(methylsulfanyl)-alpha-D-ribose 1-phosphate = 5-(methylsulfanyl)-D-ribulose 1-phosphate [RHEA:19989]
